Molybdopterin biosynthesis in Rivihabitans pingtungensis

Class: Cofactor biosynthesis. Proteins placed by automatic annotation (unreviewed entries).

Member: molybdopterin synthase (EC 2.8.1.12). Genes: DFR34_106144 (A0A318KRT1)
  2 [molybdopterin-synthase sulfur-carrier protein]-C-terminal-Gly-aminoethanethioate + cyclic pyranopterin phosphate + H2O = molybdopterin + 2 [molybdopterin-synthase sulfur-carrier protein]-C-terminal Gly-Gly + 2 H(+) [RHEA:26333]
Member: molybdopterin adenylyltransferase (EC 2.7.7.75). Genes: DFR34_1179 (A0A318KNM3)
  molybdopterin + ATP + H(+) = adenylyl-molybdopterin + diphosphate [RHEA:31331]
Member: molybdopterin molybdotransferase (EC 2.10.1.1). Genes: DFR34_101321 (A0A318LK29)
  adenylyl-molybdopterin + molybdate = Mo-molybdopterin + AMP + H(+) [RHEA:35047]
Member: GTP 3',8-cyclase (EC 4.1.99.22). Genes: moaA (DFR34_11823, A0A318KGE1), moaA (DFR34_11634, A0A318KHS4)
  GTP + AH2 + S-adenosyl-L-methionine = (8S)-3',8-cyclo-7,8-dihydroguanosine 5'-triphosphate + 5'-deoxyadenosine + L-methionine + A + H(+) [RHEA:49576]
Member: cyclic pyranopterin monophosphate synthase (EC 4.6.1.17). Genes: moaC (DFR34_105149, A0A318KW59)
  (8S)-3',8-cyclo-7,8-dihydroguanosine 5'-triphosphate = cyclic pyranopterin phosphate + diphosphate [RHEA:49580]
Other members. Genes: DFR34_106143 (A0A318LD20)
